Organism: Streptomyces venezuelae. Proteins placed by automatic annotation (unreviewed entries).

Member: N-acylneuraminate cytidylyltransferase (EC 2.7.7.43). Genes: DEJ47_23580 (A0A5P2BEU8)
  an N-acylneuraminate + CTP = a CMP-N-acyl-beta-neuraminate + diphosphate [RHEA:11344]

Pathway: N-acetylneuraminate metabolism (amino-sugar metabolism) in Streptomyces venezuelae.
